One subsystem of Gut microbiome atlas model msp_1239, a genome-scale metabolic model of unclassified Christensenellaceae-Catabacteriaceae (metagenomic species pangenome msp_1239): 16 reactions.
The model file names no subsystems; reactions are grouped by the subsystem or pathway that their identifiers have in BiGG, VMH, KEGG or MetaCyc, so a group may be only a fragment of its pathway.

1. ATP:L-aspartate 4-phosphotransferase, EC 2.7.2.4
   ATP + L-Aspartate + H+ <=> ADP + 4-Phospho-L-aspartate  (cytosol)

2. L-Aspartate-4-semialdehyde:NADP+ oxidoreductase (phosphorylating), EC 1.2.1.11
   NADP + Phosphate + L-Aspartate4-semialdehyde <=> NADPH + 4-Phospho-L-aspartate  (cytosol)

3. Sarcosine:oxygen oxidoreductase (demethylating), EC 1.5.3.1
   H2O + O2 + Sarcosine => H2O2 + Glycine + Formaldehyde  (cytosol)

4. Glycine:2-oxoglutarate aminotransferase, EC 2.6.1.4
   2-Oxoglutarate + Glycine <=> L-Glutamate + Glyoxalate  (cytosol)

5. 3-Phosphoserine:2-oxoglutarate aminotransferase, EC 2.6.1.52
   2-Oxoglutarate + phosphoserine <=> L-Glutamate + 3-Phosphonooxypyruvate  (cytosol)

6. L-2,4-diaminobutyrate:2-oxoglutarate 4-aminotransferase, EC 2.6.1.76
   L-Glutamate + L-Aspartate4-semialdehyde <=> 2-Oxoglutarate + L-2,4-Diaminobutyrate  (cytosol)

7. L-2,4-diaminobutanoate carboxy-lyase, EC 4.1.1.86
   H+ + L-2,4-Diaminobutyrate => CO2 + 1,3-Propanediamine  (cytosol)

8. 3-Phospho-D-glycerate:NAD+ 2-oxidoreductase, EC 1.1.1.95
   NADH + H+ + 3-Phosphonooxypyruvate => NAD + 3-Phosphoglycerate  (cytosol)

9. L-Threonine acetaldehyde-lyase, EC 4.1.2.5
   Glycine + Acetaldehyde => L-Threonine  (cytosol)

10. L-threonine ammonia-lyase, EC 4.3.1.19
   L-Threonine => NH3 + 2-Oxobutyrate  (cytosol)

11. L-Cystathionine Lysteine-lyase (deaminating), EC 4.4.1.1
   H2O + Cystathionine <=> NH3 + L-Cysteine + 2-Oxobutyrate  (cytosol)

12. 5,10-Methylenetetrahydrofolate:glycine hydroxymethyltransferase, EC 2.1.2.1
   H2O + Glycine + 5-10-Methylenetetrahydrofolate <=> L-Serine + Tetrahydrofolate  (cytosol)

13. L-serine ammonia-lyase, EC 4.2.1.13, 4.3.1.15, 4.3.1.17, 4.3.1.19
   L-Serine => NH3 + Pyruvate  (cytosol)

14. L-Serine hydro-lyase (adding indoleglycerol-phosphate), EC 4.2.1.20
   L-Serine + Indoleglycerol phosphate => H2O + L-Tryptophan + Glyceraldehyde3-phosphate  (cytosol)

15. O-Phospho-L-homoserine phospho-lyase (adding water), EC 4.2.3.1, 4.2.99.2
   H2O + O-Phospho-L-homoserine => Phosphate + H+ + L-Threonine  (cytosol)

16. L-Allothreonine acetaldehyde-lyase, EC 4.1.2.5
   L-Allothreonine => Glycine + Acetaldehyde  (cytosol)

Subsystem: Glycine, serine and threonine metabolism